One subsystem of AGORA2 Bacteroides dorei CL02T00C15, a genome-scale metabolic model of Bacteroides dorei CL02T00C15, version 2.01: 11 reactions and 13 genes.

1. D-2,3-Dikety 4-deoxy-epi-inisitol dehydratase, EC 3.7.1.22
   D-2,3-Diketo 4-deoxy-epi-inositol + Water → 5-Deoxy glucuronic acid + proton  (cytosol)
   Genes: HMPREF1063_RS05285

2. 1-Phosphatidyl-1D-Myo-Inositol-3, 4-Bisphosphate 4-Phosphohydrolase, EC 3.1.3.66
   Water + 1-phosphatidyl-1D-myo-inositol 3,4-bisphosphate(5-) → 1-phosphatidyl-1D-myo-inositol 3-phosphate(3-) + hydrogenphosphate  (cytosol)
   Genes: HMPREF1063_RS14425

3. Inositol-1, 4, 5-Trisphosphate 3-Kinase
   ATP + 1D-myo-inositol 1,4,5-trisphosphate(6-) → ADP + proton + 1D-myo-inositol 1,3,4,5-tetrakisphosphate(8-)  (cytosol)
   Genes: HMPREF1063_RS00760 or WP_007851185.1

4. Myo-inositol-1-phosphate isomerase, EC 5.5.1.4
   1D-myo-inositol 1-phosphate(2-) ⇌ D-Glucose 6-phosphate  (cytosol)
   Genes: HMPREF1063_RS23110

5. Myo-Inositol 1-Phosphatase, EC 3.1.3.25
   Water + 1D-myo-inositol 1-phosphate(2-) → myo-inositol + hydrogenphosphate  (cytosol)
   Genes: HMPREF1063_RS06965

6. inositol 2 dehydrogenase, EC 1.1.1.18
   myo-inositol + Nicotinamide adenine dinucleotide → 2-Inosose + proton + Nicotinamide adenine dinucleotide - reduced  (cytosol)
   Genes: WP_007846363.1

7. Inositol-3, 4-Bisphosphate 4-Phosphatase, EC 3.1.3.66
   Water + 1D-myo-Inositol 3,4-bisphosphate → 1D-myo-inositol 3-phosphate(2-) + hydrogenphosphate  (cytosol)
   Genes: HMPREF1063_RS14425

8. Myo-Inositol 3-Phosphatase, EC 3.1.3.25
   Water + 1D-myo-inositol 3-phosphate(2-) → myo-inositol + hydrogenphosphate  (cytosol)
   Genes: HMPREF1063_RS06965

9. Myo-Inositol 4-Phosphatase, EC 3.1.3.25
   Water + 1D-myo-inositol 4-phosphate(2-) → myo-inositol + hydrogenphosphate  (cytosol)
   Genes: HMPREF1063_RS06965

10. myo-Inositol-hexakisphosphate 6-phosphohydrolase
   Water + myo-inositol hexakisphosphate(12-) ⇌ myo-inositol 1,3,4,5,6-pentakisphosphate(10-) + hydrogenphosphate  (cytosol)
   Genes: HMPREF1063_RS07770 or HMPREF1063_RS06710 or HMPREF1063_RS06715 or serB or WP_007849264.1

11. ATP:1-phosphatidyl-1D-myo-inositol-4-phosphate 5-phosphotransferase
   ATP + 1-phosphatidyl-1D-myo-inositol 4-phosphate(3-) ⇌ ADP + proton + phosphatidylinositol 4,5-bisphosphate  (cytosol)
   Genes: WP_007841945.1

Subsystem: Inositol phosphate metabolism